Pyrimidine degradation in Alicyclobacillus acidocaldarius sub acidocaldarius Tc-4-1

Genome GCF_000219875.1 (Bacilli); 7 of 7 orthologous groups present.

- SsuD, Pyrimidine monooxygenase RutA (COG2141; EC 1.14.99.46): TC41_RS03400 (WP_014463598.1, 337 aa)
- PncA, Ureidoacrylate amidohydrolase (COG1335; EC 3.5.1.110): TC41_RS00200 (WP_041695577.1, 189 aa), TC41_RS04035 (WP_014463733.1, 178 aa)
- RidA, Enamine deaminase RidA (COG0251; EC 3.5.99.10): TC41_RS01060 (WP_041694853.1, 125 aa)
- NfnB, Malonic semialdehyde reductase (COG0778; EC 1.1.1.298): TC41_RS02825 (WP_014463469.1, 161 aa)
- YdfG, 3-hydroxy acid dehydrogenase (COG4221; 1.1.1.298;EC 1.1.1.381): TC41_RS04425 (WP_041695035.1, 261 aa), TC41_RS15610 (WP_014463509.1, 41 aa)
- RutF, NADH-flavin reductase (COG1853; EC 1.5.1.42): TC41_RS02125 (WP_014463330.1, 166 aa), TC41_RS03405 (WP_041695678.1, 203 aa), TC41_RS09235 (WP_014464768.1, 160 aa), TC41_RS12705 (WP_012811711.1, 159 aa)
- UraA, Xanthine/uracil permease (COG2233): TC41_RS10630 (WP_049784360.1, 387 aa)
